Monobactam biosynthesis - Pseudoalteromonas nigrifaciens
KEGG pathway png00261
Organism: Pseudoalteromonas nigrifaciens (Prokaryotes > Bacteria > other Gammaproteobacteria > Pseudoalteromonas)
Derived from the reference map by orthology, which does not show that the pathway is active here.
Class: Metabolism > Biosynthesis of other secondary metabolites

## Reactions
L-Aspartate => 4-Phospho-L-aspartate. ATP + L-Aspartate <=> ADP + 4-Phospho-L-aspartate (R00480, EC 2.7.2.4). Catalysed by aspartate kinase: lysC (PNIG_a0642), lysC (PNIG_a1612); bifunctional aspartokinase / homoserine dehydrogenase 1: thrA (PNIG_a3046); bifunctional aspartokinase / homoserine dehydrogenase 2: metL (PNIG_a3473).
Sulfate => Adenylyl sulfate. ATP + Sulfate <=> Diphosphate + Adenylyl sulfate (R00529, EC 2.7.7.4). Catalysed by sulfate adenylyltransferase subunit 1: cysN (PNIG_a0247); sulfate adenylyltransferase subunit 2: cysD (PNIG_a0248).
Pyruvate + L-Aspartate 4-semialdehyde => (2S,4S)-4-Hydroxy-2,3,4,5-tetrahydrodipicolinate. L-Aspartate 4-semialdehyde + Pyruvate <=> (2S,4S)-4-Hydroxy-2,3,4,5-tetrahydrodipicolinate + H2O (R10147, EC 4.3.3.7). Catalysed by 4-hydroxy-tetrahydrodipicolinate synthase: dapA (PNIG_b0538), dapA (PNIG_a0201).
(2S,4S)-4-Hydroxy-2,3,4,5-tetrahydrodipicolinate => 2,3,4,5-Tetrahydrodipicolinate. 2,3,4,5-Tetrahydrodipicolinate + NAD+ + H2O <=> (2S,4S)-4-Hydroxy-2,3,4,5-tetrahydrodipicolinate + NADH + H+ (R04198, EC 1.17.1.8). Catalysed by 4-hydroxy-tetrahydrodipicolinate reductase: dapB (PNIG_a1589).
(2S,4S)-4-Hydroxy-2,3,4,5-tetrahydrodipicolinate => 2,3,4,5-Tetrahydrodipicolinate. 2,3,4,5-Tetrahydrodipicolinate + NADP+ + H2O <=> (2S,4S)-4-Hydroxy-2,3,4,5-tetrahydrodipicolinate + NADPH + H+ (R04199, EC 1.17.1.8). Catalysed by 4-hydroxy-tetrahydrodipicolinate reductase: dapB.

## Other genes on the map
asd (PNIG_b0712): aspartate-semialdehyde dehydrogenase [K00133; EC 1.2.1.11]
asd (PNIG_a2750): aspartate-semialdehyde dehydrogenase [K00133; EC 1.2.1.11]
